# Glycoside Hydrolase family GH123_5

CAZy family.
Mechanism: Retaining e
3D Structure Status: ( β / α ) 8 barrel
Catalytic Nucleophile/Base: carbonyl oxygen of C-2 acetamido group of substrate
Catalytic Proton Donor: Glu
Note: Created after (Sumida et al., 2011) [PMID: 21297160]. Subfamilies established according to both (Moreno Prieto et al., 2024) [PMID:38129294] and (Sumida et al., 2024) [PMID:38730244]. In the latter, group 1 is GH123_4; group 2 is GH123_5; group 3 is GH123_3; group 4 is GH123_2 and group GH123 is GH123_1.

Activities (name, then the residues and bonds around the reacting bond, then the reactant):
EC 3.2.1.-: exo-b-1,3-N-acetylgalactosaminidase [bDGalpNAc 1,3 aDGalp 1,4 bDGalp H2O
Characterized enzymes:
exo-β-1,3-N-acetylgalactosaminidase (NgaAt), EC 3.2.1.- - Arabidopsis thaliana; GenBank AEE32084.1; UniProt Q7Y231; PDB 8K2H, 8K2I